Ligases: forming carbon-oxygen bonds (EC 6.1) in the metabolic network seed_Seed269797_3 of Methanosarcina barkeri MS

- L-glutamate:tRNA(Glu) ligase (AMP-forming) (rxn06937): ATP + L-glutamate + a tRNAglu => diphosphate + AMP + L-Glutamyl-tRNA-Glu [cytoplasm]. Genes: peg.1451. EC 6.1.1.17, 6.1.1.24
